Sulfur metabolism in Desulfovibrio alkalitolerans DSM 16529
Subsystem of EMBL GEMs Desulfovibrio alkalitolerans DSM 16529, a genome-scale metabolic model of Desulfovibrio alkalitolerans DSM 16529. It holds 5 reactions and 3 genes.
The model file names no subsystems; reactions are grouped by the subsystem or pathway that their identifiers have in BiGG, VMH, KEGG or MetaCyc, so a group may be only a fragment of its pathway.

1. Adenosine 5'-phosphosulfate reductase; (APSR), EC 1.8.4.10
   Adenosine 5'-phosphosulfate + Reduced thioredoxin → AMP + 2 H+ + Sulfite + Oxidized thioredoxin  (cytosol)
   Genes: WP_020886844.1

2. Sulfite reductase (NADPH2) (SULRi), EC 1.8.1.2
   5 H+ + 3 NADPH + Sulfite → 3 H2O + Hydrogen sulfide + 3 NADP+  (cytosol)

3. Thiosulfate Reductase (TSULR3e), EC 2.8.1.3
   2 Reduced glutathione + Thiosulfate ⇌ Oxidized glutathione + Hydrogen sulfide + Sulfite  (cytosol)

4. Sulfite reductase (menaquinol) periplasmic (SULR2pp)
   3 Menaquinol 8 [cytosol] + 2 H+ [periplasm] + Sulfite [periplasm] → 3 Menaquinone 8 [cytosol] + 3 H2O [periplasm] + Hydrogen sulfide [periplasm]
   Genes: WP_020887928.1 and WP_020887929.1

5. Sulfite reductase (cytochrome) periplasmic (SULRpp)
   8 H+ + Sulfite + 6 Periplasmic cytochromes c type - reduced → 3 H2O + Hydrogen sulfide + 6 Periplasmic cytochromes c type oxidized  (periplasm)
   Genes: WP_020887928.1

Genes: WP_020886844.1, WP_020887928.1, WP_020887929.1